Organism: Vagococcus salmoninarum. Proteins placed by automatic annotation (unreviewed entries).

Sub-pathway: D-ribose 5-phosphate from D-ribulose 5-phosphate (non-oxidative stage)
Step 1 of 1: ribose-5-phosphate isomerase (EC 5.3.1.6). Genes: rpiA (CBF35_05805, A0A429ZRS6)
  aldehydo-D-ribose 5-phosphate = D-ribulose 5-phosphate [RHEA:14657]

Sub-pathway: D-ribulose 5-phosphate from D-glucose 6-phosphate (oxidative stage)
Step 1 of 3: glucose-6-phosphate dehydrogenase (NADP(+)) (EC 1.1.1.49); glucose-6-phosphate dehydrogenase [NAD(P)(+)] (EC 1.1.1.363). Genes: zwf (CBF35_09960, A0A429ZLI0)
  D-glucose 6-phosphate + NADP(+) = 6-phospho-D-glucono-1,5-lactone + NADPH + H(+) [RHEA:15841]
Step 3 of 3: phosphogluconate dehydrogenase (NADP(+)-dependent, decarboxylating) (EC 1.1.1.44). Genes: CBF35_13060 (A0A429ZF90)
  6-phospho-D-gluconate + NADP(+) = D-ribulose 5-phosphate + CO2 + NADPH [RHEA:10116]

Pathway: pentose phosphate pathway (carbohydrate degradation) in Vagococcus salmoninarum.
